Organism: Oryza sativa Japonica Group
Source: MapMan bin assignment (MapMan store resource 541)

Genes assigned to this bin (2):
- LOC4329578 (2-Cys peroxiredoxin BAS1, chloroplastic-like)
- LOC_Os04g33970

MapMan bin: Redox homeostasis > thiol-based redox regulation > peroxiredoxin activities > typical 2-Cys peroxiredoxin (2-CysPrx)
Identifier: 10.4.2.1
Parent bin: Redox homeostasis > thiol-based redox regulation > peroxiredoxin activities
